One subsystem of AGORA2 Escherichia coli ERR2221401, a genome-scale metabolic model of Escherichia coli ERR2221401, version 2.01: 13 reactions and 12 genes.

1. adenylsuccinate lyase, EC 4.3.2.2
   N6-(1,2-Dicarboxyethyl)-AMP ⇌ AMP + Fumarate  (cytosol)
   Genes: ERR2221401.contigs.RAST.CDS.2857

2. adenylosuccinate lyase, EC 4.3.2.2
   (S)-2-[5-Amino-1-(5-phospho-D-ribosyl)imidazole-4-carboxamido]succinate ⇌ 5-Amino-1-(5-Phospho-D-ribosyl)imidazole-4-carboxamide + Fumarate  (cytosol)
   Genes: ERR2221401.contigs.RAST.CDS.2857

3. Phosphoribosylaminoimidazolecarboxamide Formyltransferase, EC 2.1.2.3
   10-Formyltetrahydrofolate + 5-Amino-1-(5-Phospho-D-ribosyl)imidazole-4-carboxamide ⇌ 5-Formamido-1-(5-phospho-D-ribosyl)imidazole-4-carboxamide + 5,6,7,8-Tetrahydrofolate  (cytosol)
   Genes: ERR2221401.contigs.RAST.CDS.3539 and ERR2221401.contigs.RAST.CDS.3539

4. IMP Cyclohydrolase, EC 2.1.2.3, 3.5.4.10
   H2O + IMP ⇌ 5-Formamido-1-(5-phospho-D-ribosyl)imidazole-4-carboxamide  (cytosol)
   Genes: ERR2221401.contigs.RAST.CDS.3539 and ERR2221401.contigs.RAST.CDS.3539

5. Glutamine Phosphoribosyldiphosphate Amidotransferase, EC 2.4.2.14
   L-glutamine + H2O + 5-Phospho-alpha-D-ribose 1-diphosphate → L-glutamate + Diphosphate + 5-Phospho-beta-D-ribosylamine  (cytosol)
   Genes: ERR2221401.contigs.RAST.CDS.4241

6. phosphoribosylglycinamide synthetase, EC 6.3.4.13
   ATP + Glycine + 5-Phospho-beta-D-ribosylamine → ADP + N1-(5-Phospho-D-ribosyl)glycinamide + H+ + phosphate  (cytosol)
   Genes: ERR2221401.contigs.RAST.CDS.3540

7. phosphoribosylglycinamide formyltransferase, irreversible, EC 2.1.2.2
   10-Formyltetrahydrofolate + N1-(5-Phospho-D-ribosyl)glycinamide → N2-Formyl-N1-(5-phospho-D-ribosyl)glycinamide + H+ + 5,6,7,8-Tetrahydrofolate  (cytosol)
   Genes: ERR2221401.contigs.RAST.CDS.4407

8. Phosphoribosylformylglycinamidine Synthase, EC 6.3.5.3
   ATP + N2-Formyl-N1-(5-phospho-D-ribosyl)glycinamide + L-glutamine + H2O → ADP + 2-(Formamido)-N1-(5-phospho-D-ribosyl)acetamidine + L-glutamate + H+ + phosphate  (cytosol)
   Genes: ERR2221401.contigs.RAST.CDS.4465 and ERR2221401.contigs.RAST.CDS.4465 and unknown gene

9. phosphoribosylaminoimidazole synthase, EC 6.3.3.1
   ATP + 2-(Formamido)-N1-(5-phospho-D-ribosyl)acetamidine → ADP + 5-amino-1-(5-phospho-D-ribosyl)imidazole + 2 H+ + phosphate  (cytosol)
   Genes: ERR2221401.contigs.RAST.CDS.4406

10. Phosphoribosylaminoimidazole carboxylase, EC 4.1.1.21
   5-amino-1-(5-phospho-D-ribosyl)imidazole + ATP + Bicarbonate → 5-amino-1-(5-phospho-D-ribosyl)imidazole-4-carboxylate + ADP + H+ + phosphate  (cytosol)
   Genes: ERR2221401.contigs.RAST.CDS.1189 and ERR2221401.contigs.RAST.CDS.1188

11. phosphoribosylaminoimidazolesuccinocarboxamide synthase, EC 6.3.2.6
   5-amino-1-(5-phospho-D-ribosyl)imidazole-4-carboxylate + L-aspartate + ATP → (S)-2-[5-Amino-1-(5-phospho-D-ribosyl)imidazole-4-carboxamido]succinate + ADP + H+ + phosphate  (cytosol)
   Genes: ERR2221401.contigs.RAST.CDS.4382

12. GAR transformylase-T, EC 2.1.2.-
   ATP + Formate + N1-(5-Phospho-D-ribosyl)glycinamide → ADP + N2-Formyl-N1-(5-phospho-D-ribosyl)glycinamide + H+ + phosphate  (cytosol)
   Genes: ERR2221401.contigs.RAST.CDS.1772

13. Insosine Kinase, EC 2.7.1.73
   ATP + Inosine → ADP + H+ + IMP  (cytosol)
   Genes: ERR2221401.contigs.RAST.CDS.1140

Genes: ERR2221401.contigs.RAST.CDS.2857, ERR2221401.contigs.RAST.CDS.3539, ERR2221401.contigs.RAST.CDS.1189, ERR2221401.contigs.RAST.CDS.1188, ERR2221401.contigs.RAST.CDS.4407, ERR2221401.contigs.RAST.CDS.1772, ERR2221401.contigs.RAST.CDS.4241, ERR2221401.contigs.RAST.CDS.1140, ERR2221401.contigs.RAST.CDS.3540, ERR2221401.contigs.RAST.CDS.4406, ERR2221401.contigs.RAST.CDS.4382, ERR2221401.contigs.RAST.CDS.4465

Subsystem: Purine synthesis